A KEGG organism pathway
Organism: Pipistrellus kuhlii (Kuhl's pipistrelle) (Eukaryotes > Animals > Mammals > Chiroptera) (part 2 of 2)
Derived from the reference map by orthology, which does not show that the pathway is active here.

[Genes]
  NDUFA9 (118728826): NADH dehydrogenase (ubiquinone) 1 alpha subcomplex subunit 9 [K03953]
  NDUFA10 (118709207): NADH dehydrogenase (ubiquinone) 1 alpha subcomplex subunit 10 [K03954]
  NDUFAB1 (118731596): NADH dehydrogenase (ubiquinone) 1 alpha/beta subcomplex 1, acyl-carrier protein [K03955]
  NDUFA11 (118731422): NADH dehydrogenase (ubiquinone) 1 alpha subcomplex subunit 11 [K03956]
  NDUFB1 (118704211): NADH dehydrogenase (ubiquinone) 1 beta subcomplex subunit 1 [K03957]
  118706341: NADH dehydrogenase (ubiquinone) 1 beta subcomplex subunit 1 [K03957]
  NDUFB2 (118713927): NADH dehydrogenase (ubiquinone) 1 beta subcomplex subunit 2 [K03958]
  NDUFB3 (118709138): NADH dehydrogenase (ubiquinone) 1 beta subcomplex subunit 3 [K03959]
  118726295: NADH dehydrogenase (ubiquinone) 1 beta subcomplex subunit 3 [K03959]
  118711291: NADH dehydrogenase (ubiquinone) 1 beta subcomplex subunit 4 [K03960]
  NDUFB4 (118724701): NADH dehydrogenase (ubiquinone) 1 beta subcomplex subunit 4 [K03960]
  NDUFB5 (118722917): NADH dehydrogenase (ubiquinone) 1 beta subcomplex subunit 5 [K03961]
  NDUFB6 (118716424): NADH dehydrogenase (ubiquinone) 1 beta subcomplex subunit 6 [K03962]
  NDUFB7 (118706497): NADH dehydrogenase (ubiquinone) 1 beta subcomplex subunit 7 [K03963]
  NDUFB8 (118719413): NADH dehydrogenase (ubiquinone) 1 beta subcomplex subunit 8 [K03964]
  NDUFB9 (118718409): NADH dehydrogenase (ubiquinone) 1 beta subcomplex subunit 9 [K03965]
  NDUFB10 (118703022): NADH dehydrogenase (ubiquinone) 1 beta subcomplex subunit 10 [K03966]
  NDUFC1 (118711616): NADH dehydrogenase (ubiquinone) 1 subunit C1 [K03967]
  NDUFC2 (118712788): NADH dehydrogenase (ubiquinone) 1 subunit C2 [K03968]
  118721875: NADH dehydrogenase (ubiquinone) 1 subunit C2 [K03968]
  CHRM1 (118707233): muscarinic acetylcholine receptor M1 [K04129]
  CHRM3 (118727667): muscarinic acetylcholine receptor M3 [K04131]
  CHRM5 (118724064): muscarinic acetylcholine receptor M5 [K04133]
  GPR37 (118712304): prosaposin receptor [K04243]
  PPP3CA (118703492): serine/threonine-protein phosphatase 2B catalytic subunit alpha isoform isoform X1 [K04348; EC 3.1.3.16]
  PPP3CB (118718862): serine/threonine-protein phosphatase 2B catalytic subunit beta isoform isoform X1 [K04348; EC 3.1.3.16]
  PPP3CC (118726178): serine/threonine-protein phosphatase 2B catalytic subunit gamma isoform isoform X1 [K04348; EC 3.1.3.16]
  BDNF (118713266): brain-derived neurotrophic factor [K04355]
  BRAF (118713842): serine/threonine-protein kinase B-raf isoform X1 [K04365; EC 2.7.11.1]
  RAF1 (118715231): RAF proto-oncogene serine/threonine-protein kinase isoform X1 [K04366; EC 2.7.11.1]
  118731837: LOW QUALITY PROTEIN: RAF proto-oncogene serine/threonine-protein kinase-like [K04366; EC 2.7.11.1]
  MAP2K1 (118719104): dual specificity mitogen-activated protein kinase kinase 1 isoform X1 [K04368; EC 2.7.12.2]
  MAP2K2 (118731359): dual specificity mitogen-activated protein kinase kinase 2 isoform X1 [K04369; EC 2.7.12.2]
  MAPK3 (118704886): mitogen-activated protein kinase 3 [K04371; EC 2.7.11.24]
  MAPK1 (118725266): mitogen-activated protein kinase 1 isoform X1 [K04371; EC 2.7.11.24]
  ATF4 (118728295): cyclic AMP-dependent transcription factor ATF-4 [K04374]
  MAPT (118726361): microtubule-associated protein tau isoform X1 [K04380]
  IL1A (118717645): interleukin-1 alpha [K04383]
  AXIN2 (118726414): LOW QUALITY PROTEIN: axin-2 [K04385]
  FASLG (118721567): tumor necrosis factor ligand superfamily member 6 [K04389]
  FAS (118719270): tumor necrosis factor receptor superfamily member 6 [K04390]
  RAC1 (118710908): ras-related C3 botulinum toxin substrate 1 isoform X1 [K04392]
  CASP7 (118719495): caspase-7 isoform X1 [K04397; EC 3.4.22.60]
  CASP8 (118709494): caspase-8 [K04398; EC 3.4.22.61]
  CASP9 (118724633): caspase-9 [K04399; EC 3.4.22.62]
  MAP3K10 (118702380): mitogen-activated protein kinase kinase kinase 10 isoform X1 [K04418; EC 2.7.11.25]
  MAP3K5 (118705482): mitogen-activated protein kinase kinase kinase 5 isoform X1 [K04426; EC 2.7.11.25]
  MAP2K7 (118725973): dual specificity mitogen-activated protein kinase kinase 7 isoform X1 [K04431; EC 2.7.12.2]
  MAP2K3 (118721075): dual specificity mitogen-activated protein kinase kinase 3 [K04432; EC 2.7.12.2]
  MAP2K6 (118702109): dual specificity mitogen-activated protein kinase kinase 6 isoform X1 [K04433; EC 2.7.12.2]
  MAPK9 (118725940): mitogen-activated protein kinase 9 isoform X1 [K04440; EC 2.7.11.24]
  MAPK10 (118728660): mitogen-activated protein kinase 10 isoform X1 [K04440; EC 2.7.11.24]
  MAPK8 (118732117): mitogen-activated protein kinase 8 isoform X1 [K04440; EC 2.7.11.24]
  MAPK13 (118705126): mitogen-activated protein kinase 13 [K04441; EC 2.7.11.24]
  MAPK14 (118705127): mitogen-activated protein kinase 14 isoform X1 [K04441; EC 2.7.11.24]
  MAPK12 (118714740): mitogen-activated protein kinase 12 [K04441; EC 2.7.11.24]
  MAPK11 (118714741): mitogen-activated protein kinase 11 isoform X1 [K04441; EC 2.7.11.24]
  DDIT3 (118730280): DNA damage-inducible transcript 3 protein [K04452]
  PSEN1 (118715602): presenilin-1 isoform X1 [K04505; EC 3.4.23.-]
  CAMK2A (118711092): calcium\/calmodulin-dependent protein kinase type II subunit alpha isoform X1 [K04515; EC 2.7.11.17]
  CAMK2B (118717988): calcium\/calmodulin-dependent protein kinase type II subunit beta isoform X1 [K04515; EC 2.7.11.17]
  CAMK2G (118718859): calcium\/calmodulin-dependent protein kinase type II subunit gamma isoform X1 [K04515; EC 2.7.11.17]
  CAMK2D (118725898): calcium\/calmodulin-dependent protein kinase type II subunit delta isoform X1 [K04515; EC 2.7.11.17]
  IL1B (118717646): interleukin-1 beta isoform X1 [K04519]
  APP (118724175): amyloid-beta precursor protein isoform X1 [K04520]
  PSEN2 (118727734): presenilin-2 isoform X1 [K04522; EC 3.4.23.-]
  SNCA (118704118): alpha-synuclein [K04528]
  HTT (118707187): huntingtin [K04533]
  118717864: ubiquitin-conjugating enzyme E2 L3-like [K04552; EC 2.3.2.23]
  UBE2L3 (118725734): ubiquitin-conjugating enzyme E2 L3 isoform X1 [K04552; EC 2.3.2.23]
  118727875: ubiquitin-conjugating enzyme E2 L3-like isoform X1 [K04552; EC 2.3.2.23]
  118732163: ubiquitin-conjugating enzyme E2 L3-like [K04552; EC 2.3.2.23]
  UBE2L6 (118712459): ubiquitin/ISG15-conjugating enzyme E2 L6 [K04553; EC 2.3.2.23]
  118719011: LOW QUALITY PROTEIN: ubiquitin-conjugating enzyme E2 J2-like [K04554; EC 2.3.2.23]
  UBE2J2 (118732027): ubiquitin-conjugating enzyme E2 J2 isoform X1 [K04554; EC 2.3.2.23]
  UBE2G2 (118723236): ubiquitin-conjugating enzyme E2 G2 isoform X1 [K04555; EC 2.3.2.23]
  PRKN (118708853): E3 ubiquitin-protein ligase parkin [K04556; EC 2.3.2.31]
  SEPTIN5 (118725445): septin-5 isoform X1 [K04557]
  SNCAIP (118703442): synphilin-1 [K04558]
  HIP1 (118703058): huntingtin interacting protein 1 [K04559]
  STX1A (118703814): syntaxin 1A [K04560]
  SOD1 (118714133): superoxide dismutase [Cu-Zn] [K04565; EC 1.15.1.1]
  CCS (118706988): copper chaperone for superoxide dismutase [K04569]
  BCL2L1 (118707390): bcl-2-like protein 1 isoform X1 [K04570]
  118715615: LOW QUALITY PROTEIN: neurofilament light polypeptide-like [K04572]
  NEFL (118726033): neurofilament light polypeptide [K04572]
  NEFM (118726031): neurofilament medium polypeptide [K04573]
  NEFH (118725550): neurofilament heavy polypeptide isoform X1 [K04574]
  ALS2 (118709461): amyotrophic lateral sclerosis 2 protein [K04575]
  GRM1 (118705702): metabotropic glutamate receptor 1 [K04603]
  GRM5 (118712915): metabotropic glutamate receptor 5 [K04604]
  GNAQ (118716462): guanine nucleotide-binding protein G(q) subunit alpha [K04634]
  IFT57 (118723885): intraflagellar transport protein 57 [K04638]
  DCTN1 (118717554): dynactin subunit 1 isoform X1 [K04648]
  BID (118728790): BH3-interacting domain death agonist isoform X1 [K04726]
  RELA (118706879): transcription factor p65 isoform X1 [K04735]
  118712750: caspase-12-like isoform X1 [K04741; EC 3.4.22.-]
  CHRNA7 (118718747): nicotinic acetylcholine receptor alpha-7 [K04809]
  CACNA1B (118707085): voltage-dependent calcium channel N type alpha-1B [K04849]
  CACNA1C (118730029): voltage-dependent L-type calcium channel subunit alpha-1C [K04850]
  CACNA1D (118715119): voltage-dependent L-type calcium channel subunit alpha-1D isoform X1 [K04851]
  CACNA1F (118731815): voltage-dependent L-type calcium channel subunit alpha-1F [K04853]
  CACNA1S (118721896): voltage-dependent L-type calcium channel subunit alpha-1S [K04857]
  ITPR1 (118715601): inositol 1,4,5-trisphosphate receptor type 1 isoform X1 [K04958]
  ITPR2 (118730836): inositol 1,4,5-trisphosphate receptor type 2 isoform X1 [K04959]
  ITPR3 (118705642): inositol 1,4,5-trisphosphate receptor type 3 isoform X1 [K04960]
  RYR1 (118702392): ryanodine receptor 1 [K04961]
  RYR2 (118727615): ryanodine receptor 2 [K04962]
  RYR3 (118724085): ryanodine receptor 3 [K04963]
  TRPC3 (118725962): transient receptor potential cation channel subfamily C member 3 [K04966]
  SLC6A3 (118703499): solute carrier family 6 (neurotransmitter transporter, dopamine) member 3 [K05036]
  TNFRSF1B (118731983): tumor necrosis factor receptor superfamily member 1B [K05141]
  GRIA1 (118710869): glutamate receptor 1 [K05197]
  GRIA2 (118711189): glutamate receptor 2 [K05198]
  GRIA3 (118722055): glutamate receptor 3 isoform X1 [K05199]
  GRIA4 (118712660): glutamate receptor 4 [K05200]
  GRIN1 (118707009): glutamate receptor ionotropic, NMDA 1 [K05208]
  GRIN2A (118703437): glutamate receptor ionotropic, NMDA 2A [K05209]
  GRIN2B (118729903): glutamate receptor ionotropic, NMDA 2B [K05210]
  GRIN2C (118704601): glutamate receptor ionotropic, NMDA 2C [K05211]
  GRIN2D (118715972): glutamate receptor ionotropic, NMDA 2D [K05212]
  IL6 (118714203): interleukin-6 [K05405]
  TBK1 (118730716): serine/threonine-protein kinase TBK1 isoform X1 [K05410; EC 2.7.11.10]
  CSF1 (118727454): macrophage colony-stimulating factor 1 [K05453]
  UCHL1 (118707451): ubiquitin carboxyl-terminal hydrolase isozyme L1 [K05611; EC 3.4.19.12]
  PRNP (118707523): prion protein [K05634]
  PARK7 (118731999): Parkinson disease protein 7 [K05687; EC 3.5.1.124]
  PINK1 (118722390): serine\/threonine-protein kinase PINK1, mitochondrial isoform X1 [K05688; EC 2.7.11.1]
  ATP2A1 (118704862): sarcoplasmic/endoplasmic reticulum calcium ATPase 1 isoform X1 [K05853; EC 7.2.2.10]
  ATP2A2 (118725451): sarcoplasmic/endoplasmic reticulum calcium ATPase 2 isoform X1 [K05853; EC 7.2.2.10]
  ATP2A3 (118726874): sarcoplasmic/endoplasmic reticulum calcium ATPase 3 [K05853; EC 7.2.2.10]
  PLCB3 (118707269): 1-phosphatidylinositol 4,5-bisphosphate phosphodiesterase beta-3 isoform X1 [K05858; EC 3.1.4.11]
  PLCB4 (118707553): 1-phosphatidylinositol 4,5-bisphosphate phosphodiesterase beta-4 isoform X1 [K05858; EC 3.1.4.11]
  PLCB1 (118708478): 1-phosphatidylinositol 4,5-bisphosphate phosphodiesterase beta-1 isoform X1 [K05858; EC 3.1.4.11]
  PLCB2 (118723641): 1-phosphatidylinositol 4,5-bisphosphate phosphodiesterase beta-2 isoform X1 [K05858; EC 3.1.4.11]
  VDAC1 (118710789): voltage-dependent anion-selective channel protein 1 [K05862]
  SLC25A31 (118711361): ADP/ATP translocase 4 [K05863]
  118714365: ADP/ATP translocase 3-like [K05863]
  118714494: ADP/ATP translocase 2-like [K05863]
  SLC25A5 (118722102): ADP/ATP translocase 2 [K05863]
  SLC25A4 (118730509): ADP/ATP translocase 1 [K05863]
  PPID (118711128): peptidyl-prolyl cis-trans isomerase D isoform X1 [K05864; EC 5.2.1.8]
  MFN2 (118731958): mitofusin-2 isoform X1 [K06030; EC 3.6.5.-]
  PPP3R2 (118716246): calcineurin subunit B type 2 [K06268]
  PPP3R1 (118717456): calcineurin subunit B type 1 isoform X1 [K06268]
  ADRM1 (118708638): proteasomal ubiquitin receptor ADRM1 isoform X1 [K06691]
  PSMD9 (118725306): 26S proteasome regulatory subunit N4 [K06693]
  MTOR (118732041): serine/threonine-protein kinase mTOR isoform X1 [K07203; EC 2.7.11.1]
  118702746: tubulin alpha-1C chain-like [K07374]
  118709593: tubulin alpha-1D chain-like [K07374]
  118714290: tubulin alpha-1C chain-like [K07374]
  118725584: LOW QUALITY PROTEIN: tubulin alpha-3 chain-like [K07374]
  118725585: tubulin alpha-3 chain-like [K07374]
  TUBA1B (118728759): tubulin alpha-1B chain [K07374]
  TUBA1A (118728760): tubulin alpha-1A chain [K07374]
  118728863: tubulin alpha-1C chain [K07374]
  TUBA8 (118729376): tubulin alpha-4 chain isoform X1 [K07374]
  TUBAL3 (118731844): tubulin alpha chain-like 3 [K07374]
  TUBB4B (118707037): LOW QUALITY PROTEIN: tubulin beta-4B chain [K07375]
  TUBB6 (118707326): tubulin beta-6 chain isoform X1 [K07375]
  TUBB1 (118708731): tubulin beta-1 chain [K07375]
  TUBB3 (118710118): tubulin beta-3 chain [K07375]
  TUBB (118714072): tubulin beta chain [K07375]
  118723429: tubulin beta-2B chain [K07375]
  118724463: tubulin beta-2B chain isoform X1 [K07375]
  TUBB4A (118731426): tubulin beta-4A chain isoform X1 [K07375]
  PRPH (118728861): peripherin isoform X1 [K07607]
  KRAS (118730853): GTPase KRas isoform X1 [K07827]
  NRAS (118727253): GTPase NRas [K07828]
  RAB1A (118717437): Ras-related protein Rab-1A [K07874]
  RAB5A (118715392): ras-related protein Rab-5A isoform X1 [K07887]
  RAB8A (118706577): Ras-related protein Rab-8A [K07901]
  RAB39B (118706476): Ras-related protein Rab-39B [K07925]
  NOX1 (118720105): NADPH oxidase 1 [K08008]
  ULK2 (118726769): serine\/threonine-protein kinase ULK2 isoform X1 [K08269; EC 2.7.11.1]
  ATG13 (118712793): autophagy-related protein 13 isoform X1 [K08331]
  PIK3R4 (118715355): phosphoinositide 3-kinase regulatory subunit 4 isoform X1 [K08333; EC 2.7.11.1]
  118702047: LOW QUALITY PROTEIN: beclin-2-like [K08334]
  BECN1 (118726431): beclin-1 isoform X1 [K08334]
  BECN2 (118727599): beclin-2 [K08334]
  HTRA2 (118717574): serine protease HTRA2, mitochondrial isoform X1 [K08669; EC 3.4.21.108]
  118726900: LOW QUALITY PROTEIN: serine protease HTRA2, mitochondrial-like [K08669; EC 3.4.21.108]
  118706130: 3-hydroxyacyl-CoA dehydrogenase type-2-like [K08683; EC 1.1.1.35, 1.1.1.178]
  118706176: 3-hydroxyacyl-CoA dehydrogenase type-2-like [K08683; EC 1.1.1.35, 1.1.1.178]
  HSD17B10 (118714042): 3-hydroxyacyl-CoA dehydrogenase type-2 [K08683; EC 1.1.1.35, 1.1.1.178]
  118717745: cytochrome c-like [K08738]
  118727795: cytochrome c [K08738]
  UBB (118704679): polyubiquitin-B [K08770]
  UBC (118710440): polyubiquitin-C isoform X1 [K08770]
  LRRK2 (118729050): leucine-rich repeat serine\/threonine-protein kinase 2 isoform X1 [K08844; EC 2.7.11.1]
  ARAF (118731760): serine/threonine-protein kinase A-Raf [K08845; EC 2.7.11.1]
  ERN1 (118726373): serine\/threonine-protein kinase\/endoribonuclease IRE1 isoform X1 [K08852; EC 2.7.11.1, 3.1.26.-]
  EIF2AK3 (118722681): eukaryotic translation initiation factor 2-alpha kinase 3 isoform X1 [K08860; EC 2.7.11.1]
  118709320: casein kinase I-like [K08957; EC 2.7.11.1]
  CSNK1A1 (118711053): casein kinase I isoform X1 [K08957; EC 2.7.11.1]
  118711309: casein kinase I-like [K08957; EC 2.7.11.1]
  118713409: casein kinase I-like [K08957; EC 2.7.11.1]
  118720183: casein kinase I-like [K08957; EC 2.7.11.1]
  118721932: casein kinase I-like [K08957; EC 2.7.11.1]
  118721960: casein kinase I-like [K08957; EC 2.7.11.1]
  CSNK1E (118728419): casein kinase I isoform X1 [K08960; EC 2.7.11.1]
  XBP1 (118725347): LOW QUALITY PROTEIN: X-box-binding protein 1 [K09027]
  ATF6 (118712025): cyclic AMP-dependent transcription factor ATF-6 alpha isoform X1 [K09054]
  TRAP1 (118703154): TNF receptor-associated protein 1 [K09488]
  HSPA5 (118704378): endoplasmic reticulum chaperone BiP [K09490; EC 5.6.1.10]
  118704379: LOW QUALITY PROTEIN: endoplasmic reticulum chaperone BiP-like [K09490; EC 5.6.1.10]
  PPIF (118719092): peptidyl-prolyl cis-trans isomerase F, mitochondrial isoform X1 [K09565; EC 5.2.1.8]
  KIF5C (118709288): kinesin heavy chain [K10396; EC 5.6.1.3]
  KIF5B (118727799): kinesin-1 heavy chain [K10396; EC 5.6.1.3]
  KIF5A (118730259): kinesin heavy chain [K10396; EC 5.6.1.3]
  KLC4 (118705242): kinesin light chain 4 [K10407]
  KLC3 (118706825): kinesin light chain 3 isoform X1 [K10407]
  KLC2 (118706876): kinesin light chain 2 isoform X1 [K10407]
  KLC1 (118715874): kinesin light chain 1 isoform X1 [K10407]
  DNAH5 (118703538): dynein heavy chain 5, axonemal isoform X1 [K10408]
  DNAH17 (118704581): dynein heavy chain 17, axonemal [K10408]
  DNAH8 (118705872): dynein heavy chain 8, axonemal [K10408]
  DNAH7 (118709815): dynein heavy chain 7, axonemal [K10408]
  DNAH10 (118710450): dynein heavy chain 10, axonemal [K10408]
  DNAH11 (118714571): dynein heavy chain 11, axonemal [K10408]
  DNAH12 (118715093): dynein heavy chain 12, axonemal [K10408]
  DNAH1 (118715161): dynein heavy chain 1, axonemal [K10408]
  DNAH6 (118717599): dynein heavy chain 6, axonemal [K10408]
  DNAH9 (118726780): dynein heavy chain 9, axonemal [K10408]
  DNAH2 (118726845): dynein heavy chain 2, axonemal isoform X1 [K10408]
  DNAH14 (118727592): dynein heavy chain 14, axonemal [K10408]
  DNAH3 (118731486): LOW QUALITY PROTEIN: dynein heavy chain 3, axonemal [K10408]
  DNAI1 (118716390): dynein intermediate chain 1, axonemal [K10409]
  DNALI1 (118724280): axonemal dynein light intermediate polypeptide 1 isoform X1 [K10410]
  DNAL1 (118715530): dynein light chain 1, axonemal [K10411]
  DNAL4 (118729862): dynein light chain 4, axonemal [K10412]
  DCTN2 (118730270): dynactin subunit 2 isoform X1 [K10424]
  DCTN3 (118716387): dynactin subunit 3 [K10425]
  DCTN4 (118711505): dynactin subunit 4 isoform X1 [K10426]
  DCTN5 (118731595): dynactin subunit 5 [K10427]
  DCTN6 (118730362): dynactin subunit 6 isoform X1 [K10428]
  MAP1LC3A (118708409): microtubule-associated proteins 1A/1B light chain 3A [K10435]
  MAP1LC3B (118720588): microtubule-associated proteins 1A/1B light chain 3B [K10435]
  118725824: microtubule-associated proteins 1A/1B light chain 3B [K10435]
  UBE2G1 (118726971): ubiquitin-conjugating enzyme E2 G1 [K10575; EC 2.3.2.23]
  UBE2J1 (118706078): ubiquitin-conjugating enzyme E2 J1 isoform X1 [K10578; EC 2.3.2.23]
  UBA7 (118715784): LOW QUALITY PROTEIN: ubiquitin-like modifier-activating enzyme 7 [K10698; EC 6.2.1.45]
  VAPB (118708744): vesicle-associated membrane protein-associated protein B [K10707]
  SEM1 (118714268): 26S proteasome complex subunit SEM1 [K10881]
  DNAI2 (118732259): dynein intermediate chain 2, axonemal [K11143]
  NDUFB11 (118731792): NADH dehydrogenase (ubiquinone) 1 beta subcomplex subunit 11 [K11351]
  118726913: NADH dehydrogenase (ubiquinone) 1 alpha subcomplex subunit 12 [K11352]
  NDUFA12 (118730661): NADH dehydrogenase (ubiquinone) 1 alpha subcomplex subunit 12 [K11352]
  NDUFA13 (118726099): NADH dehydrogenase (ubiquinone) 1 alpha subcomplex subunit 13 [K11353]
  TOMM40 (118713908): mitochondrial import receptor subunit TOM40 homolog isoform X1 [K11518]
  TOMM40L (118716886): mitochondrial import receptor subunit TOM40B isoform X1 [K11518]
  118723044: LOW QUALITY PROTEIN: mitochondrial import receptor subunit TOM40 homolog [K11518]
  DERL1 (118718255): Derlin-1 [K11519]
  CDK5R1 (118728060): cyclin-dependent kinase 5 activator 1 [K11716]
  DLG4 (118726929): discs large protein 4 [K11828]
  ATXN3 (118704210): ataxin-3 isoform X1 [K11863; EC 3.4.22.-]
  PTGS2 (118721470): prostaglandin G/H synthase 2 [K11987; EC 1.14.99.1]
  CHMP2B (118722874): charged multivesicular body protein 2B [K12192]
  TANK (118709179): TRAF family member-associated NF-kappa-B activator [K12650]
  FUS (118704936): RNA-binding protein FUS isoform X1 [K13098]
  NOS1 (118725282): nitric oxide synthase, brain isoform X1 [K13240; EC 1.14.13.39]
  NOS2 (118702516): nitric oxide synthase, inducible [K13241; EC 1.14.13.39]
  VCP (118716366): transitional endoplasmic reticulum ATPase isoform X1 [K13525]
  BAK1 (118705679): bcl-2 homologous antagonist/killer [K14021]
  SQSTM1 (118725939): sequestosome-1 isoform X1 [K14381]
  VDAC2 (118719112): voltage-dependent anion-selective channel protein 2 isoform X1 [K15040]
  VDAC3 (118729422): voltage-dependent anion-selective channel protein 3 isoform X1 [K15041]
  PDYN (118708350): proenkephalin B (prodynorphin) [K15840]
  ACTR1A (118718917): alpha-centractin isoform X1 [K16575]
  ACTR1B (118727929): beta-centractin isoform X1 [K16575]
  ACTR10 (118717384): actin-related protein 10 [K16576]
  RB1CC1 (118718388): RB1-inducible coiled-coil protein 1 isoform X1 [K17589]
  ZFYVE1 (118715678): zinc finger FYVE domain-containing protein 1 isoform X1 [K17603]
  ATG14 (118717676): beclin 1-associated autophagy-related key regulator isoform X1 [K17889]
  ATG2B (118714090): autophagy-related protein 2 homolog B isoform X1 [K17906]
  ATG2A (118714958): autophagy-related protein 2 homolog A isoform X1 [K17906]
  WIPI2 (118710778): WD repeat domain phosphoinositide-interacting protein 2 isoform X1 [K17908]
  WIPI1 (118726518): WD repeat domain phosphoinositide-interacting protein 1 isoform X1 [K17908]
  AMBRA1 (118713108): activating molecule in BECN1-regulated autophagy protein 1 isoform X1 [K17985]
  SPG11 (118722154): spatacsin [K19026]
  PRKCB (118731558): protein kinase C beta type isoform X1 [K19662; EC 2.7.11.13]
  PRKCG (118719731): protein kinase C gamma type [K19663; EC 2.7.11.13]
  AGER (118705124): receptor for advanced glycosylation end products [K19722]
  118712843: autophagy-related protein 101 [K19730]
  ATG101 (118729910): autophagy-related protein 101 [K19730]
  OPTN (118727152): optineurin [K19946]
  SIGMAR1 (118716386): sigma non-opioid intracellular receptor [K20719]
  MCU (118718872): calcium uniporter protein, mitochondrial isoform X1 [K20858]
  NRBF2 (118719205): nuclear receptor-binding factor 2 [K21246]
  MFN1 (118724270): mitofusin-1 isoform X1 [K21356; EC 3.6.5.-]
  ULK1 (118716850): serine\/threonine-protein kinase ULK1 isoform X1 [K21357; EC 2.7.11.1]
  CYBB (118702370): cytochrome b-245 heavy chain [K21421; EC 1.-.-.-]
  NOX4 (118713091): NADPH oxidase 4 [K21423; EC 1.6.3.-]
  FIG4 (118705610): phosphatidylinositol 3,5-bisphosphate 5-phosphatase [K22913; EC 3.1.3.-]
  TARDBP (118732051): TAR DNA-binding protein 43 [K23600]
  C9orf72 (118716650): guanine nucleotide exchange protein C9orf72 [K23609]
  WDR41 (118703001): WD repeat-containing protein 41 [K23610]
  SMCR8 (118726738): guanine nucleotide exchange protein SMCR8 [K23611]
  ATXN1L (118720797): ataxin-1 [K23616]
  ATXN1 (118724600): ataxin-1 [K23616]
  ATXN2L (118704859): ataxin-2-like protein isoform X1 [K23625]
  ATXN2 (118725448): ataxin-2 isoform X1 [K23625]
  SPTBN2 (118706973): spectrin beta chain, non-erythrocytic 2 isoform X1 [K23932]

Name of this pathway: Pathways of neurodegeneration - multiple diseases - Pipistrellus kuhlii (Kuhl's pipistrelle)
KEGG pathway pkl05022
